Fatty acid synthesis in Lutibacter flavus DSM 27993
Subsystem of EMBL GEMs Lutibacter flavus DSM 27993, a genome-scale metabolic model of Lutibacter flavus DSM 27993. It holds 3 reactions and 2 genes.
The model file names no subsystems; reactions are grouped by the subsystem or pathway that their identifiers have in BiGG, VMH, KEGG or MetaCyc, so a group may be only a fragment of its pathway.

1. B-ketoacyl synthetase (octadecanoate), EC 2.3.1.41
   Acetyl-CoA + 23 H+ + 8 Malonyl-CoA + 16 NADPH → 8 CO2 + 9 CoA + 7 H2O + 16 NADP+ + Octadecanoate (n-C18:0)  (cytosol)
   Genes: WP_089377619.1 and WP_089378410.1

2. B-ketoacyl synthetase (n-C18:1)
   Acetyl-CoA + 22 H+ + 8 Malonyl-CoA + 15 NADPH → 8 CO2 + 9 CoA + 7 H2O + 15 NADP+ + Octadecenoate (n-C18:1)  (cytosol)
   Genes: WP_089377619.1 and WP_089378410.1

3. B-ketoacyl synthetase (n-C16:1)
   Acetyl-CoA + 19 H+ + 7 Malonyl-CoA + 13 NADPH → 7 CO2 + 8 CoA + 6 H2O + Hexadecenoate (n-C16:1) + 13 NADP+  (cytosol)
   Genes: WP_089377619.1 and WP_089378410.1

Genes: WP_089377619.1, WP_089378410.1